Organism: Moraxella macacae 0408225. Proteins placed by automatic annotation (unreviewed entries).

Sub-pathway: S-adenosyl-L-methionine from L-methionine
Step 1 of 1: methionine adenosyltransferase (EC 2.5.1.6). Genes: metK (MOMA_08816, L2F6G5)
  L-methionine + ATP + H2O = S-adenosyl-L-methionine + phosphate + diphosphate [RHEA:21080]

Pathway: S-adenosyl-L-methionine biosynthesis (amino-acid biosynthesis) in Moraxella macacae 0408225.
